Carbohydrate-active enzymes of one genome, by CAZy family (locus or protein name [GenBank protein]).
Glycoside Hydrolases (GH) in 87 proteins; GlycosylTransferases (GT) in 45 proteins; Polysaccharide Lyases (PL) in 7 proteins; Carbohydrate Esterases (CE) in 5 proteins; Auxiliary Activitys (AA) in 1 proteins; Carbohydrate-Binding Modules (CBM) in 24 proteins

GH1 (9): LUW97_11135 [UHC78355.1]; LUW97_10095 [UHC78156.1]; LUW97_17830 [UHC74495.1]; LUW97_09310 [UHC78017.1]; LUW97_12980 [UHC78690.1]; LUW97_23715 [UHC75578.1]; LUW97_25570 [UHC75915.1]; LUW97_11050 [UHC78338.1]; LUW97_14415 (AscB) [UHC73893.1]
GH2 (4): LUW97_08415 (EbgA) [UHC77848.1]; LUW97_29690 (LacZ) [UHC79599.1]; LUW97_18410 [UHC74602.1]; LUW97_29390 (LacZ) [UHC79559.1]
GH3 (4): LUW97_16455 [UHC74244.1]; LUW97_21170 [UHC75107.1]; LUW97_22110 (NagZ) (fragment) [UHC75285.1]; LUW97_14455 (BglX) [UHC73901.1]
GH4 (6): LUW97_05330 [UHC77275.1]; LUW97_05670 [UHC77335.1]; LUW97_21305 [UHC75134.1]; LUW97_03060 [UHC76874.1]; LUW97_15205 [UHC74038.1]; LUW97_02375 [UHC76746.1]
GH5+CBM35 (1): LUW97_11045 [UHC78981.1]
GH8 (2): LUW97_06300 [UHC77455.1]; LUW97_06355 (BcsZ) [UHC77465.1]
GH13 (6): LUW97_15770 (AmyA) [UHC74123.1]; LUW97_06080 [UHC77414.1]; LUW97_17580 [UHC74449.1]; LUW97_19355 (TreY) [UHC74781.1]; LUW97_17545 [UHC74442.1]; LUW97_02365 (TreC) [UHC76744.1]
GH13+CBM20 (1): LUW97_15565 [UHC74091.1]
GH18 (1): LUW97_21525 [UHC75176.1]
GH18+CBM5 (2): LUW97_25030 [UHC75812.1]; LUW97_01180 [UHC76529.1]
GH19 (1): LUW97_12855 [UHC78665.1]
GH19+CBM73 (1): LUW97_00110 [UHC76321.1]
GH23 (5): LUW97_16435 (EmtA) [UHC74240.1]; LUW97_12350 (MltF) [UHC78569.1]; LUW97_03325 [UHC76924.1]; LUW97_08925 (MltC) [UHC77943.1]; LUW97_01330 (SltY) [UHC76558.1]
GH23+CBM50+CBM50 (1): LUW97_27585 (MltD) [UHC76294.1]
GH24 (3): LUW97_21720 [UHC75211.1]; LUW97_06415 [UHC77476.1]; LUW97_12070 [UHC78517.1]
GH28 (2): LUW97_25745 [UHC75948.1]; LUW97_26960 [UHC76181.1]
GH31 (2): LUW97_23690 [UHC75573.1]; LUW97_05660 (YicI) [UHC77333.1]
GH32 (2): LUW97_10030 [UHC78146.1]; LUW97_25545 [UHC75911.1]
GH33 (1): LUW97_18555 [UHC74630.1]
GH36 (1): LUW97_04710 [UHC77161.1]
GH37 (2): LUW97_16440 [UHC74241.1]; LUW97_06425 [UHC77478.1]
GH42 (1): LUW97_26165 [UHC76029.1]
GH43 (1): LUW97_00590 [UHC76413.1]
GH43+CBM91 (3): LUW97_20800 [UHC75043.1]; LUW97_08770 [UHC77914.1]; LUW97_08320 [UHC77832.1]
GH53 (1): LUW97_26170 [UHC76030.1]
GH63 (1): LUW97_08390 (YgjK) [UHC77844.1]
GH77 (1): LUW97_06950 (MalQ) [UHC77576.1]
GH78 (1): LUW97_19830 [UHC74869.1]
GH88 (1): LUW97_04790 [UHC77177.1]
GH91 (1): LUW97_04680 [UHC77155.1]
GH102 (1): LUW97_10450 (MltA) [UHC78223.1]
GH103 (1): LUW97_11220 (MltB) [UHC78372.1]
GH105 (1): LUW97_15935 [UHC74148.1]
GH108 (2): LUW97_20550 [UHC74999.1]; LUW97_01190 [UHC76531.1]
GH127 (1): LUW97_13595 [UHC78797.1]
GH186 (2): LUW97_22360 (MdoG) [UHC75330.1]; LUW97_20130 [UHC74922.1]
GHnc (4): LUW97_27950 [UHC79358.1]; LUW97_06085 [UHC77415.1]; LUW97_20990 [UHC75078.1]; LUW97_22160 (YceG) [UHC75294.1]
GT2 (11): LUW97_14870 [UHC73976.1]; LUW97_05880 [UHC77376.1]; LUW97_27425 [UHC76264.1]; LUW97_14885 [UHC73979.1]; LUW97_22355 (MdoH) [UHC75329.1]; LUW97_06280 (BcsA) [UHC77452.1]; LUW97_05870 [UHC77374.1]; LUW97_14895 [UHC73981.1]; LUW97_06345 (BcsA) [UHC77463.1]; LUW97_05945 [UHC77389.1]; LUW97_06635 (ArnC) [UHC77515.1]
GT4 (9): LUW97_22940 [UHC75434.1]; LUW97_14990 [UHC73999.1]; LUW97_27435 [UHC76266.1]; LUW97_05885 [UHC77377.1]; LUW97_14875 [UHC73977.1]; LUW97_27430 [UHC76265.1]; LUW97_05890 [UHC77378.1]; LUW97_14985 [UHC73998.1]; LUW97_14880 [UHC73978.1]
GT4+GT4 (1): LUW97_14980 [UHC73997.1]
GT5 (1): LUW97_06895 (GlgA) [UHC77565.1]
GT9 (5): LUW97_05905 [UHC77381.1]; LUW97_05895 (RfaQ) [UHC77379.1]; LUW97_05925 (RfaF) [UHC77385.1]; LUW97_05920 (RfaC) [UHC77384.1]; LUW97_21575 [UHC79096.1]
GT19 (1): LUW97_00130 (LpxB) [UHC76325.1]
GT20 (1): LUW97_15915 (OtsA) [UHC74144.1]
GT26 (1): LUW97_04160 (RffM) [UHC77065.1]
GT28 (1): LUW97_00690 (MurG) [UHC76433.1]
GT30 (1): LUW97_05875 (WaaA) [UHC77375.1]
GT35 (2): LUW97_06945 (MalP) [UHC77575.1]; LUW97_06900 (GlgP) [UHC77566.1]
GT51 (4): LUW97_12515 (PbpC) [UHC78601.1]; LUW97_07780 (MtgA) [UHC77731.1]; LUW97_00295 (MrcB) [UHC76358.1]; LUW97_06985 (MrcA) [UHC77583.1]
GT56 (1): LUW97_04170 [UHC77067.1]
GT73 (1): LUW97_05915 [UHC77383.1]
GT83 (1): LUW97_06650 (ArnT) [UHC77518.1]
GT119 (2): LUW97_00695 (FtsW) [UHC76434.1]; LUW97_24740 (MrdB) [UHC75759.1]
GT120 (1): LUW97_04165 (WzyE) [UHC77066.1]
GT121 (1): LUW97_05910 [UHC77382.1]
PL2 (1): LUW97_22670 [UHC75386.1]
PL9 (1): LUW97_05090 [UHC77230.1]
PL17 (1): LUW97_16295 [UHC74218.1]
PL22 (2): LUW97_10005 [UHC78141.1]; LUW97_10040 [UHC78974.1]
PL38 (2): LUW97_16325 [UHC79038.1]; LUW97_16300 [UHC74219.1]
CE4 (1): LUW97_22730 (PuuE) [UHC75397.1]
CE8 (2): LUW97_19990 [UHC74896.1]; LUW97_24010 [UHC75631.1]
CE9 (1): LUW97_24580 (NagA) [UHC75735.1]
CE11 (1): LUW97_00660 (LpxC) [UHC76427.1]
AA10+CBM73 (1): LUW97_02340 (GbpA) [UHC76739.1]
CBM34+GH13 (2): LUW97_26725 (MalZ) [UHC79145.1]; LUW97_15525 [UHC74083.1]
CBM41+CBM48+GH13 (1): LUW97_00310 (PulA) [UHC76361.1]
CBM48+GH13 (4): LUW97_06885 (GlgX) [UHC77563.1]; LUW97_19350 (GlgX) [UHC74780.1]; LUW97_19360 (TreZ) [UHC74782.1]; LUW97_06880 (GlgB) [UHC77562.1]
CBM50 (4): LUW97_09435 [UHC78040.1]; LUW97_10775 (NlpD) [UHC78287.1]; LUW97_22835 (LysM) [UHC75415.1]; LUW97_16030 (MepM) [UHC74167.1]
CBM69 (1): LUW97_15555 [UHC74089.1]
CBMnc (1): LUW97_17200 [UHC74378.1]

This is Klebsiella oxytoca Kox71.